Pathway: Glycolysis / Gluconeogenesis - Bacillus nitratireducens
KEGG pathway bnt00010
Organism: Bacillus nitratireducens (Prokaryotes > Bacteria > Bacilli > Bacillus)
Derived from the reference map by orthology, which does not show that the pathway is active here.
Class: Metabolism > Carbohydrate metabolism

Glycolysis (Embden-Meyerhof pathway), glucose => pyruvate (module M00001, complete in this genome)
Step 1: alpha-D-Glucose => alpha-D-Glucose 6-phosphate. ATP + alpha-D-Glucose <=> ADP + alpha-D-Glucose 6-phosphate (R01786, EC 2.7.1.2). Catalysed by glucokinase: glcK (GSN03_20295).
Step 2: alpha-D-Glucose 6-phosphate <=> D-Fructose 6-phosphate (R13199, EC 5.3.1.9). Catalysed by glucose-6-phosphate isomerase: GSN03_23405.
Step 3: D-Fructose 6-phosphate => D-Fructose 1,6-bisphosphate. ATP + D-Fructose 6-phosphate <=> ADP + D-Fructose 1,6-bisphosphate (R00756, EC 2.7.1.11). Catalysed by 6-phosphofructokinase 1: pfkA (GSN03_21855).
Step 4: D-Fructose 1,6-bisphosphate <=> Glycerone phosphate + D-Glyceraldehyde 3-phosphate (R01068, EC 4.1.2.13). Catalysed by fructose-bisphosphate aldolase, class II: GSN03_25575.
Step 5: Glycerone phosphate <=> D-Glyceraldehyde 3-phosphate. D-Glyceraldehyde 3-phosphate <=> Glycerone phosphate (R01015, EC 5.3.1.1). Catalysed by triosephosphate isomerase (TIM): GSN03_24405.
Step 6: D-Glyceraldehyde 3-phosphate <=> 3-Phospho-D-glyceroyl phosphate. D-Glyceraldehyde 3-phosphate + Orthophosphate + NAD+ <=> 3-Phospho-D-glyceroyl phosphate + NADH + H+ (R01061, EC 1.2.1.12, 1.2.1.59). Catalysed by glyceraldehyde 3-phosphate dehydrogenase (phosphorylating): gap (GSN03_24415); glyceraldehyde-3-phosphate dehydrogenase (NAD(P)+) (phosphorylating): GSN03_21775. Alternatively: D-Glyceraldehyde 3-phosphate + Orthophosphate + NADP+ <=> 3-Phospho-D-glyceroyl phosphate + NADPH + H+ (R01063, EC 1.2.1.59). Catalysed by glyceraldehyde-3-phosphate dehydrogenase (NAD(P)+) (phosphorylating): GSN03_21775.
Step 7: 3-Phospho-D-glyceroyl phosphate <=> 3-Phospho-D-glycerate. ATP + 3-Phospho-D-glycerate <=> ADP + 3-Phospho-D-glyceroyl phosphate (R01512, EC 2.7.2.3). Catalysed by phosphoglycerate kinase: GSN03_24410.
Step 8: 3-Phospho-D-glycerate <=> 2-Phospho-D-glycerate. 2-Phospho-D-glycerate <=> 3-Phospho-D-glycerate (R01518, EC 5.4.2.11, 5.4.2.12). Catalysed by 2,3-bisphosphoglycerate-dependent phosphoglycerate mutase: GSN03_08540, GSN03_10165, gpmA (GSN03_12120), gpmA (GSN03_17565), GSN03_17635, GSN03_23770; 2,3-bisphosphoglycerate-independent phosphoglycerate mutase: gpmI (GSN03_24400).
Step 9: 2-Phospho-D-glycerate <=> Phosphoenolpyruvate. 2-Phospho-D-glycerate <=> Phosphoenolpyruvate + H2O (R00658, EC 4.2.1.11). Catalysed by enolase 1/2/3: GSN03_24395.
Step 10: Phosphoenolpyruvate => Pyruvate. ATP + Pyruvate <=> ADP + Phosphoenolpyruvate (R00200, EC 2.7.1.40). Catalysed by pyruvate kinase: GSN03_15840, pyk (GSN03_21850).

Gluconeogenesis, oxaloacetate => fructose-6P (module M00003, complete in this genome)
Step 1: Oxaloacetate => Phosphoenolpyruvate. ATP + Oxaloacetate <=> ADP + Phosphoenolpyruvate + CO2 (R00341, EC 4.1.1.49). Catalysed by phosphoenolpyruvate carboxykinase (ATP): pckA (GSN03_22690).
Step 2: Phosphoenolpyruvate <=> 2-Phospho-D-glycerate. Reaction R00658 (GSN03_24395), as in step 9 of module M00001.
Step 3: 2-Phospho-D-glycerate <=> 3-Phospho-D-glycerate. Reaction R01518 (GSN03_08540, GSN03_10165, gpmA, GSN03_17635, GSN03_23770, gpmI), as in step 8 of module M00001.
Step 4: 3-Phospho-D-glycerate <=> 3-Phospho-D-glyceroyl phosphate. Reaction R01512 (GSN03_24410), as in step 7 of module M00001.
Step 5: 3-Phospho-D-glyceroyl phosphate <=> D-Glyceraldehyde 3-phosphate. Reaction R01061 (gap, GSN03_21775), as in step 6 of module M00001. Alternatively: Reaction R01063 (GSN03_21775), as in step 6 of module M00001.
Step 6: D-Glyceraldehyde 3-phosphate <=> Glycerone phosphate. Reaction R01015 (GSN03_24405), as in step 5 of module M00001.
Step 7: Glycerone phosphate + D-Glyceraldehyde 3-phosphate <=> D-Fructose 1,6-bisphosphate. Reaction R01068 (GSN03_25575), as in step 4 of module M00001.
Step 8: D-Fructose 1,6-bisphosphate => D-Fructose 6-phosphate. D-Fructose 1,6-bisphosphate + H2O <=> D-Fructose 6-phosphate + Orthophosphate (R00762, EC 3.1.3.11). Catalysed by fructose-1,6-bisphosphatase II: glpX (GSN03_23725), glpX (GSN03_25565).

Pyruvate oxidation, pyruvate => acetyl-CoA (module M00307, complete in this genome)
Step 1: Pyruvate + Thiamin diphosphate => 2-(alpha-Hydroxyethyl)thiamine diphosphate. Pyruvate + Thiamin diphosphate <=> 2-(alpha-Hydroxyethyl)thiamine diphosphate + CO2 (R00014, EC 1.2.4.1). Catalysed by pyruvate dehydrogenase E1 component subunit alpha: pdhA (GSN03_18795); pyruvate dehydrogenase E1 component subunit beta: pdhB (GSN03_18790).
Step 2: 2-(alpha-Hydroxyethyl)thiamine diphosphate + Enzyme N6-(lipoyl)lysine <=> [Dihydrolipoyllysine-residue acetyltransferase] S-acetyldihydrolipoyllysine + Thiamin diphosphate (R03270, EC 1.2.4.1). Catalysed by pyruvate dehydrogenase E1 component subunit alpha: pdhA; pyruvate dehydrogenase E1 component subunit beta: pdhB.
Step 3: [Dihydrolipoyllysine-residue acetyltransferase] S-acetyldihydrolipoyllysine <=> Acetyl-CoA + Enzyme N6-(dihydrolipoyl)lysine. Acetyl-CoA + Enzyme N6-(dihydrolipoyl)lysine <=> CoA + [Dihydrolipoyllysine-residue acetyltransferase] S-acetyldihydrolipoyllysine (R02569, EC 2.3.1.12). Catalysed by pyruvate dehydrogenase E2 component (dihydrolipoyllysine-residue acetyltransferase): pdhC (GSN03_18785).
* Alternative to steps 1-3: Pyruvate => Acetyl-CoA. Pyruvate + CoA + NAD+ <=> Acetyl-CoA + CO2 + NADH + H+ (R00209, EC 1.2.1.104). Catalysed by pyruvate dehydrogenase E1 component subunit alpha: pdhA; pyruvate dehydrogenase E1 component subunit beta: pdhB; dihydrolipoyl dehydrogenase: lpdA (GSN03_18780), lpdA (GSN03_19765); pyruvate dehydrogenase E2 component (dihydrolipoyllysine-residue acetyltransferase): pdhC. Alternatively: 2 Reduced ferredoxin + Acetyl-CoA + CO2 + 2 H+ <=> 2 Oxidized ferredoxin + Pyruvate + CoA (R01196, EC 1.2.7.11). Catalysed by 2-oxoglutarate/2-oxoacid ferredoxin oxidoreductase subunit alpha: GSN03_17810; 2-oxoglutarate/2-oxoacid ferredoxin oxidoreductase subunit beta: GSN03_17805.
Step 4: Enzyme N6-(dihydrolipoyl)lysine <=> Enzyme N6-(lipoyl)lysine. Enzyme N6-(dihydrolipoyl)lysine + NAD+ <=> Enzyme N6-(lipoyl)lysine + NADH + H+ (R07618, EC 1.8.1.4). Catalysed by dihydrolipoyl dehydrogenase: lpdA.

Further reactions
* beta-D-Glucose => beta-D-Glucose 6-phosphate. ATP + beta-D-Glucose <=> ADP + beta-D-Glucose 6-phosphate (R01600, EC 2.7.1.2). Catalysed by glucokinase: glcK.
* alpha-D-Glucose 6-phosphate <=> beta-D-Glucose 6-phosphate (R02739, EC 5.3.1.9). Catalysed by glucose-6-phosphate isomerase: GSN03_23405.
* alpha-D-Glucose 6-phosphate <=> beta-D-Fructose 6-phosphate (R02740, EC 5.3.1.9). Catalysed by glucose-6-phosphate isomerase: GSN03_23405.
* D-Glyceraldehyde 3-phosphate => 3-Phospho-D-glycerate. D-Glyceraldehyde 3-phosphate + NADP+ + H2O <=> 3-Phospho-D-glycerate + NADPH + H+ (R01058, EC 1.2.1.9). Catalysed by glyceraldehyde-3-phosphate dehydrogenase (NADP+): gapN (GSN03_04715).
* Acetate => Acetyl-CoA. ATP + Acetate + CoA <=> AMP + Diphosphate + Acetyl-CoA (R00235, EC 6.2.1.1). Catalysed by acetyl-CoA synthetase: GSN03_12380, GSN03_22085, acsA (GSN03_22175).
* Acetaldehyde <=> Acetate. Acetaldehyde + NAD+ + H2O <=> Acetate + NADH + H+ (R00710, EC 1.2.1.3). Catalysed by aldehyde dehydrogenase (NAD+): GSN03_06520, GSN03_13660, dhaS (GSN03_16805), GSN03_27000.
* (S)-Lactate <=> Pyruvate. (S)-Lactate + NAD+ <=> Pyruvate + NADH + H+ (R00703, EC 1.1.1.27). Catalysed by L-lactate dehydrogenase: GSN03_09420, GSN03_23250.
* Ethanol <=> Acetaldehyde. Ethanol + NAD+ <=> Acetaldehyde + NADH + H+ (R00754, EC 1.1.1.1). Catalysed by acetaldehyde dehydrogenase / alcohol dehydrogenase: adhE (GSN03_20795); alcohol dehydrogenase, propanol-preferring: adhP (GSN03_10885).
* D-Glucose 1-phosphate <=> alpha-D-Glucose 6-phosphate (R00959, EC 5.4.2.2). Catalysed by phosphoglucomutase: GSN03_23505.
* D-Glucose => alpha-D-Glucose 6-phosphate. Protein N(pi)-phospho-L-histidine + D-Glucose <=> Protein histidine + alpha-D-Glucose 6-phosphate (R02738, EC 2.7.1.199). Catalysed by sugar PTS system EIIA component: GSN03_25500; glucose PTS system EIICBA or EIICB component: ptsG (GSN03_19195).
* Salicin => Salicin 6-phosphate. Protein N(pi)-phospho-L-histidine + Salicin <=> Protein histidine + Salicin 6-phosphate (R04394, EC 2.7.1.-). Catalysed by sugar PTS system EIIA component: GSN03_25500.
* Salicin 6-phosphate => beta-D-Glucose 6-phosphate. Salicin 6-phosphate + H2O <=> Salicyl alcohol + beta-D-Glucose 6-phosphate (R05134, EC 3.2.1.86). Catalysed by 6-phospho-beta-glucosidase: celF (GSN03_24750); 6-phospho-beta-glucosidase: GSN03_14720, GSN03_17725, ascB (GSN03_17755).
* Arbutin => Arbutin 6-phosphate. Protein N(pi)-phospho-L-histidine + Arbutin <=> Protein histidine + Arbutin 6-phosphate (R05132, EC 2.7.1.-). Catalysed by sugar PTS system EIIA component: GSN03_25500.
* Arbutin 6-phosphate => beta-D-Glucose 6-phosphate. Arbutin 6-phosphate + H2O <=> Hydroquinone + beta-D-Glucose 6-phosphate (R05133, EC 3.2.1.86). Catalysed by 6-phospho-beta-glucosidase: celF; 6-phospho-beta-glucosidase: GSN03_14720, GSN03_17725, ascB.

Modules complete in this genome
* Glycolysis, core module involving three-carbon compounds (M00002)
* Gluconeogenesis, oxaloacetate => fructose-6P (M00003)
* Glycolysis (Embden-Meyerhof pathway), glucose => pyruvate (M00001)
* Pyruvate oxidation, pyruvate => acetyl-CoA (M00307)
